MapMan bin: 16 > 1 > 2 > 1 > 6 > 3
Species: Solanum tuberosum
Database: MapMan bin assignment (Mercator4 v7, UniTato)
Identifier: 16.1.2.1.6.3
Parent bin: RNA homeostasis > mRNA degradation > mRNA decapping-dependent degradation > mRNA decapping machinery > regulatory LSM1-LSM7 complex

Genes assigned to this bin (1):
- Soltu.DM.11G008910
